Hexose metabolism in Microvirga thermotolerans

Class: Carbohydrate metabolism. Proteins placed by automatic annotation (unreviewed entries).

Member: aldose 1-epimerase (EC 5.1.3.3). Genes: GDR74_03020 (A0A5P9JZB1), GDR74_14495 (A0A5P9K184)
  alpha-D-glucose = beta-D-glucose [RHEA:10264]
